Penicillin and cephalosporin biosynthesis - Pestalotiopsis fici
KEGG pathway pfy00311
Organism: Pestalotiopsis fici (Eukaryotes > Fungi > Ascomycetes > Sordariomycetes)
Derived from the reference map by orthology, which does not show that the pathway is active here.
Class: Metabolism > Biosynthesis of other secondary metabolites

[Reactions]
  Cephalosporin C => (7R)-7-(5-Carboxy-5-oxopentanoyl)aminocephalosporinate. Cephalosporin C + H2O + Oxygen <=> (7R)-7-(5-Carboxy-5-oxopentanoyl)aminocephalosporinate + Ammonia + Hydrogen peroxide (R07400, EC 1.4.3.3). Catalysed by D-amino-acid oxidase: PFICI_02939, PFICI_03892, PFICI_04252, PFICI_06261, PFICI_08522, PFICI_08563, PFICI_09756, PFICI_11946.

[Other genes on the map]
  PFICI_01730: hypothetical protein [K19200]
  PFICI_06896: hypothetical protein [K19200]
  PFICI_07507: hypothetical protein [K19200]
